Methane metabolism in Enterobacter dykesii
Subsystem of 2797506.3 (emmamglass/ProbioticsAndWomensHealth), a genome-scale metabolic model of Enterobacter dykesii. It holds 13 reactions and 25 genes.
The model file names no subsystems; reactions are grouped by the subsystem or pathway that their identifiers have in BiGG, VMH, KEGG or MetaCyc, so a group may be only a fragment of its pathway.
Identifiers like cman:A9D14_02485 are KEGG genes, often of other species, which seem to stand in for this genome's matching genes.

1. L-glutamate:coenzyme gamma-F420-2 (ADP-forming), EC 6.3.2.32
   Coenzyme F420 + ATP + L-Glutamate -> 5-O-({[(2S)-1-{[(1S)-1-carboxylato-4-{[(1S)-1-carboxylato-4-{[(1S)-1,3-dicarboxylatopropyl]amino}-4-oxobutyl]amino}-4-oxobutyl]amino}-1-oxopropan-2-yl]oxy}phosphinato)-1-deoxy-1-(8-hydroxy-2,4-dioxo-2H-pyrimido[4,5-b]quinolin-3-id-10(4H)-yl)-D-ribitol + ADP + Phosphate + H+  (cytosol)
   Genes: cman:A9D14_02485

2. carbon-monoxide,water:ferredoxin oxidoreductase, EC 1.2.7.4
   Reducedferredoxin + CO2 + 3 H+ <-> CO + Oxidizedferredoxin + H2O  (cytosol)
   Genes: dej:AWY79_11915 or shal:SHALO_1293 or dhy:DESAM_22496

3. D-Arabino-Hex-3-Ulose-6-Phosphate Isomerase, EC 5.3.1.27
   D-arabino-6-Phospho-hex-3-ulose <-> D-fructose-6-phosphate  (cytosol)
   Genes: msi:Msm_1391

4. Phosphofructokinase, EC 2.7.1.11
   ATP + D-fructose-6-phosphate <-> D-fructose-1,6-bisphosphate + ADP + H+  (cytosol)
   Genes: eau:DI57_18965 or enx:NI40_009250

5. Fructose-1,6-Bisphosphatase, Putative / D-Fructose-1,6-Bisphosphate 1-Phosphohydrolase, Putative / Fbpase, Putative, EC 3.1.3.11
   H2O + D-fructose-1,6-bisphosphate <-> Phosphate + D-fructose-6-phosphate  (cytosol)
   Genes: eau:DI57_16210 or enx:NI40_021740

6. Fructose-Bisphosphate Aldolase, Putative, EC 4.1.2.13
   Glycerone-phosphate + Glyceraldehyde3-phosphate <-> D-fructose-1,6-bisphosphate  (cytosol)
   Genes: eau:DI57_04430 or eau:DI57_16820 or dov:DSCO28_33870 or ecln:ECNIH4_04340

7. (2S)-Lactyl-2-Diphospho-5'-Guanosine:7,8-Didemethyl-8-Hydroxy-5-Deazariboflavin Lactylphosphotransferase, EC 2.7.8.28
   7,8-didemethyl-8-hydroxy-5-deazariboflavin + lactyl-(2)-diphospho-(5')-guanosine -> 10-[(2S,3S,4R)-5-{[(1S)-1-carboxylatoethyl phosphonato]oxy}-2,3,4-trihydroxypentyl]-8-hydroxy- 2,4-dioxo-2H,3H,4H,10H-pyrimido[4,5-b]quinolin-3-ide + H+ + GMP  (cytosol)
   Genes: meb:Abm4_1487

8. RXN-2962, EC 1.-.-.-, 1.1.1.284
   S-(Hydroxymethyl)glutathione + NAD <-> S-Formylglutathione + NADH + H+  (cytosol)
   Genes: enx:NI40_010865 or acac:EYQ97_13520

9. S-FORMYLGLUTATHIONE-HYDROLASE-RXN, EC 3.1.2.12
   H2O + S-Formylglutathione <-> GSH + Formate + H+  (cytosol)
   Genes: eau:DI57_04130

10. Formate dehydrogenase (NADP+), EC 1.17.1.10, 1.2.1.43
   NADP + Formate -> NADPH + CO2  (cytosol)
   Genes: toc:Toce_0785 or gem:GM21_0673 or chy:CHY_0733 or dal:Dalk_2596

11. rxn07849, EC 1.2.99.5
   Formylmethanofuran + H2O <-> Methanofuran + Formate  (cytosol)
   Genes: afu:AF_0433

12. 5,10-methylenetetrahydromethanopterin:glycine hydroxymethyltransferase, EC 2.1.2.-, 2.1.2.1
   H4MPT + L-Serine <-> 5,10-Methylenetetrahydromethanopterin + H2O + Glycine  (cytosol)
   Genes: enl:A3UG_17000 or aji:C0Z10_10315

13. Hydrogen:Coenzyme F420 Oxidoreductase, EC 1.12.98.1
   H+ + Coenzyme F420 + H2 <-> Reduced coenzyme F420  (cytosol)
   Genes: dfo:Dform_00936

Genes: cman:A9D14_02485, dej:AWY79_11915, shal:SHALO_1293, dhy:DESAM_22496, msi:Msm_1391, eau:DI57_18965, enx:NI40_009250, toc:Toce_0785, gem:GM21_0673, chy:CHY_0733, dal:Dalk_2596, meb:Abm4_1487, eau:DI57_16210, enx:NI40_021740, eau:DI57_04430, eau:DI57_16820, dov:DSCO28_33870, ecln:ECNIH4_04340, enx:NI40_010865, acac:EYQ97_13520, eau:DI57_04130, enl:A3UG_17000, aji:C0Z10_10315, afu:AF_0433, dfo:Dform_00936